L-tryptophan biosynthesis in Thalassiosira pseudonana

Class: Amino-acid biosynthesis. Proteins placed by automatic annotation (unreviewed entries).

Sub-pathway: L-tryptophan from chorismate
Step 4 of 5: indole-3-glycerol-phosphate synthase (EC 4.1.1.48). Genes: THAPSDRAFT_5806 (B8C3Y5), THAPSDRAFT_36407 (B8C9P2), THAPSDRAFT_24501 (B8CAE6), THAPSDRAFT_264407 (B8CDU7)
  1-(2-carboxyphenylamino)-1-deoxy-D-ribulose 5-phosphate + H(+) = (1S,2R)-1-C-(indol-3-yl)glycerol 3-phosphate + CO2 + H2O [RHEA:23476]
Step 5 of 5: tryptophan synthase (EC 4.2.1.20). Genes: trpAB (THAPSDRAFT_25605, B8CEN4)
  (1S,2R)-1-C-(indol-3-yl)glycerol 3-phosphate + L-serine = D-glyceraldehyde 3-phosphate + L-tryptophan + H2O [RHEA:10532]

Not placed at a step:
Other members. Genes: THAPSDRAFT_36525 (B8C9P1)
